Inositol phosphate metabolism - Celerinatantimonas diazotrophica
KEGG pathway cdiz00562
Organism: Celerinatantimonas diazotrophica (Prokaryotes > Bacteria > other Gammaproteobacteria > Celerinatantimonas)
Derived from the reference map by orthology, which does not show that the pathway is active here.
Class: Metabolism > Carbohydrate metabolism

Reactions
  1D-myo-Inositol 3-phosphate => myo-Inositol. 1D-myo-Inositol 3-phosphate + H2O <=> myo-Inositol + Orthophosphate (R01187, EC 3.1.3.25). Catalysed by myo-inositol-1(or 4)-monophosphatase: cysQ_1 (CEDIAZO_01007), suhB (CEDIAZO_01225).
  Inositol 1-phosphate => myo-Inositol. Inositol 1-phosphate + H2O <=> myo-Inositol + Orthophosphate (R01185, EC 3.1.3.25). Catalysed by myo-inositol-1(or 4)-monophosphatase: cysQ_1, suhB.
  myo-Inositol 4-phosphate => myo-Inositol. myo-Inositol 4-phosphate + H2O <=> myo-Inositol + Orthophosphate (R01186, EC 3.1.3.25). Catalysed by myo-inositol-1(or 4)-monophosphatase: cysQ_1, suhB.
  Phytic acid => Inositol 1,2,3,5,6-pentakisphosphate. Phytic acid + H2O <=> Inositol 1,2,3,5,6-pentakisphosphate + Orthophosphate (R03372, EC 3.1.3.26). Catalysed by 4-phytase / acid phosphatase: agp (CEDIAZO_01004).

Other genes on the map
  plcN (CEDIAZO_02704): Non-hemolytic phospholipase
